EMBL GEMs Colwellia aestuarii KCTC 12480: Cell Envelope Biosynthesis
Organism: Colwellia aestuarii KCTC 12480
103 reactions and 39 genes.
The model file names no subsystems; reactions are grouped by the subsystem or pathway that their identifiers have in BiGG, VMH, KEGG or MetaCyc, so a group may be only a fragment of its pathway.

- Acetoacetyl-ACP + H+ + NADPH <=> (3R)-3-Hydroxyacyl-[acyl-carrier protein] + NADP+ in the cytosol. 3-oxoacyl-[acyl-carrier-protein] reductase (n-C4:0) (EC 1.1.1.100), encoded by WP_077284869.1 or WP_077286055.1 or WP_077286568.1.
- (3R)-3-Hydroxyacyl-[acyl-carrier protein] => But-2-enoyl-[acyl-carrier protein] + H2O in the cytosol. 3-hydroxyacyl-[acyl-carrier-protein] dehydratase (n-C4:0) (EC 4.2.1.58), encoded by WP_077284966.1 or WP_077286458.1.
- But-2-enoyl-[acyl-carrier protein] + H+ + NADH => Butyryl-ACP (n-C4:0ACP) + NAD+ in the cytosol. Enoyl-[acyl-carrier-protein] reductase (NADH) (n-C4:0) (EC 2.3.1.-), no gene assigned.
- Butyryl-ACP (n-C4:0ACP) + H+ + Malonyl-[acyl-carrier protein] => 3-Oxohexanoyl-[acyl-carrier protein] + Acyl carrier protein + CO2 in the cytosol. 3-oxoacyl-[acyl-carrier-protein] synthase (n-C6:0) (EC 2.3.1.86), encoded by WP_077284402.1 or WP_077284404.1 or WP_077285335.1 or WP_077285715.1 or WP_077286053.1.
- 3-Oxohexanoyl-[acyl-carrier protein] + H+ + NADPH <=> (R)-3-Hydroxyhexanoyl-[acyl-carrier protein] + NADP+ in the cytosol. 3-oxoacyl-[acyl-carrier-protein] reductase (n-C6:0) (EC 2.3.1.86), encoded by WP_077284869.1 or WP_077286055.1 or WP_077286568.1.
- (R)-3-Hydroxyhexanoyl-[acyl-carrier protein] => H2O + Trans-Hex-2-enoyl-[acyl-carrier protein] in the cytosol. 3-hydroxyacyl-[acyl-carrier-protein] dehydratase (n-C6:0) (EC 4.2.1.59), encoded by WP_077284966.1 or WP_077286458.1.
- H+ + NADPH + Trans-Hex-2-enoyl-[acyl-carrier protein] => Hexanoyl-ACP (n-C6:0ACP) + NADP+ in the cytosol. Enoyl-[acyl-carrier-protein] reductase (NADPH) (n-C6:0) (EC 2.3.1.86), no gene assigned.
- H+ + Hexanoyl-ACP (n-C6:0ACP) + Malonyl-[acyl-carrier protein] => 3-Oxooctanoyl-[acyl-carrier protein] + Acyl carrier protein + CO2 in the cytosol. 3-oxoacyl-[acyl-carrier-protein] synthase (n-C8:0) (EC 2.3.1.86), encoded by WP_077284402.1 or WP_077284404.1 or WP_077285335.1 or WP_077285715.1 or WP_077286053.1.
- 3-Oxooctanoyl-[acyl-carrier protein] + H+ + NADPH <=> (R)-3-Hydroxyoctanoyl-[acyl-carrier protein] + NADP+ in the cytosol. 3-oxoacyl-[acyl-carrier-protein] reductase (n-C8:0) (EC 2.3.1.86), encoded by WP_077284869.1 or WP_077286055.1 or WP_077286568.1.
- (R)-3-Hydroxyoctanoyl-[acyl-carrier protein] => H2O + Trans-Oct-2-enoyl-[acyl-carrier protein] in the cytosol. 3-hydroxyacyl-[acyl-carrier-protein] dehydratase (n-C8:0) (EC 4.2.1.59), encoded by WP_077284966.1 or WP_077286458.1.
- H+ + NADPH + Trans-Oct-2-enoyl-[acyl-carrier protein] => NADP+ + Octanoyl-ACP (n-C8:0ACP) in the cytosol. Enoyl-[acyl-carrier-protein] reductase (NADPH) (n-C8:0) (EC 2.3.1.86), no gene assigned.
- H+ + Malonyl-[acyl-carrier protein] + Octanoyl-ACP (n-C8:0ACP) => 3-Oxodecanoyl-[acyl-carrier protein] + Acyl carrier protein + CO2 in the cytosol. 3-oxoacyl-[acyl-carrier-protein] synthase (n-C10:0) (EC 2.3.1.86), encoded by WP_077284402.1 or WP_077284404.1 or WP_077285335.1 or WP_077285715.1 or WP_077286053.1.
- 3-Oxodecanoyl-[acyl-carrier protein] + H+ + NADPH <=> (R)-3-Hydroxydecanoyl-[acyl-carrier protein] + NADP+ in the cytosol. 3-oxoacyl-[acyl-carrier-protein] reductase (n-C10:0) (EC 2.3.1.86), encoded by WP_077284869.1 or WP_077286055.1 or WP_077286568.1.
- (R)-3-Hydroxydecanoyl-[acyl-carrier protein] => H2O + Trans-Dec-2-enoyl-[acyl-carrier protein] in the cytosol. 3-hydroxyacyl-[acyl-carrier-protein] dehydratase (n-C10:0) (EC 4.2.1.59), encoded by WP_077284966.1 or WP_077286458.1.
- Trans-Dec-2-enoyl-[acyl-carrier protein] <=> Cis-dec-3-enoyl-[acyl-carrier protein] (n-C10:1) in the cytosol. Trans-2-decenoyl-ACP isomerase, encoded by WP_077286458.1.
- Cis-dec-3-enoyl-[acyl-carrier protein] (n-C10:1) + H+ + Malonyl-[acyl-carrier protein] => 3-oxo-cis-dodec-5-enoyl-[acyl-carrier protein] + Acyl carrier protein + CO2 in the cytosol. 3-oxoacyl-[acyl-carrier-protein] synthase (n-C12:1) (EC 2.3.1.41), encoded by WP_077284402.1 or WP_077284404.1 or WP_077285335.1 or WP_077285715.1.
- 3-oxo-cis-dodec-5-enoyl-[acyl-carrier protein] + H+ + NADPH => (R)-3-hydroxy-cis-dodec-5-enoyl-[acyl-carrier protein] + NADP+ in the cytosol. 3-oxoacyl-[acyl-carrier-protein] reductase (n-C12:1) (EC 1.1.1.100), encoded by WP_077284869.1 or WP_077286055.1 or WP_077286568.1.
- (R)-3-hydroxy-cis-dodec-5-enoyl-[acyl-carrier protein] => H2O + Trans-3-cis-5-dodecenoyl-[acyl-carrier protein] in the cytosol. 3-hydroxyacyl-[acyl-carrier-protein] dehydratase (n-C12:1) (EC 4.2.1.61), encoded by WP_077284966.1 or WP_077286458.1.
- H+ + NADPH + Trans-3-cis-5-dodecenoyl-[acyl-carrier protein] => Cis-dodec-5-enoyl-[acyl-carrier protein] (n-C12:1) + NADP+ in the cytosol. Enoyl-[acyl-carrier-protein] reductase (NADPH) (n-C12:1) (EC 1.3.1.10), no gene assigned.
- Cis-dodec-5-enoyl-[acyl-carrier protein] (n-C12:1) + H+ + Malonyl-[acyl-carrier protein] => 3-oxo-cis-myristol-7-eoyl-[acyl-carrier protein] + Acyl carrier protein + CO2 in the cytosol. 3-oxoacyl-[acyl-carrier-protein] synthase (n-C14:1) (EC 2.3.1.41), encoded by WP_077284402.1 or WP_077284404.1 or WP_077285335.1 or WP_077285715.1.
- 3-oxo-cis-myristol-7-eoyl-[acyl-carrier protein] + H+ + NADPH => (R)-3-hydroxy-cis-myristol-7-eoyl-[acyl-carrier protein] + NADP+ in the cytosol. 3-oxoacyl-[acyl-carrier-protein] reductase (n-C14:1) (EC 1.1.1.100), encoded by WP_077284869.1 or WP_077286055.1 or WP_077286568.1.
- (R)-3-hydroxy-cis-myristol-7-eoyl-[acyl-carrier protein] => H2O + Trans-3-cis-7-myristoleoyl-[acyl-carrier protein] in the cytosol. 3-hydroxyacyl-[acyl-carrier-protein] dehydratase (n-C14:1) (EC 4.2.1.61), encoded by WP_077284966.1 or WP_077286458.1.
- H+ + NADPH + Trans-3-cis-7-myristoleoyl-[acyl-carrier protein] => NADP+ + Cis-tetradec-7-enoyl-[acyl-carrier protein] (n-C14:1) in the cytosol. Enoyl-[acyl-carrier-protein] reductase (NADPH) (n-C14:1) (EC 1.3.1.10), no gene assigned.
- H+ + Malonyl-[acyl-carrier protein] + Cis-tetradec-7-enoyl-[acyl-carrier protein] (n-C14:1) => 3-oxo-cis-palm-9-eoyl-[acyl-carrier protein] + Acyl carrier protein + CO2 in the cytosol. 3-oxoacyl-[acyl-carrier-protein] synthase (n-C16:1) (EC 2.3.1.41), encoded by WP_077284402.1 or WP_077284404.1 or WP_077285335.1 or WP_077285715.1.
- 3-oxo-cis-palm-9-eoyl-[acyl-carrier protein] + H+ + NADPH => (R)-3-hydroxy-cis-palm-9-eoyl-[acyl-carrier protein] + NADP+ in the cytosol. 3-oxoacyl-[acyl-carrier-protein] reductase (n-C16:1) (EC 1.1.1.100), encoded by WP_077284869.1 or WP_077286055.1 or WP_077286568.1.
- (R)-3-hydroxy-cis-palm-9-eoyl-[acyl-carrier protein] => H2O + Trans-3-cis-9-palmitoleoyl-[acyl-carrier protein] in the cytosol. 3-hydroxyacyl-[acyl-carrier-protein] dehydratase (n-C16:1) (EC 4.2.1.61), encoded by WP_077284966.1 or WP_077286458.1.
- H+ + NADH + Trans-3-cis-9-palmitoleoyl-[acyl-carrier protein] => Cis-hexadec-9-enoyl-[acyl-carrier protein] (n-C16:1) + NAD+ in the cytosol. Enoyl-[acyl-carrier-protein] reductase (NADH) (n-C16:1) (EC 1.3.1.9), no gene assigned.
- H+ + Cis-hexadec-9-enoyl-[acyl-carrier protein] (n-C16:1) + Malonyl-[acyl-carrier protein] => 3-oxo-cis-vacc-11-enoyl-[acyl-carrier protein] + Acyl carrier protein + CO2 in the cytosol. 3-oxoacyl-[acyl-carrier-protein] synthase (n-C18:1) (EC 2.3.1.179), encoded by WP_077284402.1 or WP_077284404.1 or WP_077285335.1 or WP_077285715.1 or WP_077286053.1.
- 3-oxo-cis-vacc-11-enoyl-[acyl-carrier protein] + H+ + NADPH => (R)-3-hydroxy-cis-vacc-11-enoyl-[acyl-carrier protein] + NADP+ in the cytosol. 3-oxoacyl-[acyl-carrier-protein] reductase (n-C18:1) (EC 1.1.1.100), encoded by WP_077284869.1 or WP_077286055.1 or WP_077286568.1.
- (R)-3-hydroxy-cis-vacc-11-enoyl-[acyl-carrier protein] => H2O + Trans-3-cis-11-vacceoyl-[acyl-carrier protein] in the cytosol. 3-hydroxyacyl-[acyl-carrier-protein] dehydratase (n-C18:1) (EC 4.2.1.61), encoded by WP_077284966.1 or WP_077286458.1.
- H+ + NADPH + Trans-3-cis-11-vacceoyl-[acyl-carrier protein] => NADP+ + Cis-octadec-11-enoyl-[acyl-carrier protein] (n-C18:1) in the cytosol. Enoyl-[acyl-carrier-protein] reductase (NADPH) (n-C18:1) (EC 1.3.1.10), no gene assigned.
- Acyl carrier protein + ATP + Tetradecenoate (n-C14:1) => AMP + Diphosphate + Cis-tetradec-7-enoyl-[acyl-carrier protein] (n-C14:1) in the cytosol. Acyl-[acyl-carrier-protein] synthetase  (n-C14:1) (EC 6.2.1.20), no gene assigned.
- Acyl carrier protein + ATP + Hexadecanoate (n-C16:0) => AMP + Palmitoyl-ACP (n-C16:0ACP) + Diphosphate in the cytosol. Acyl-[acyl-carrier-protein] synthetase  (n-C16:0) (EC 6.2.1.20), no gene assigned.
- H+ + Malonyl-[acyl-carrier protein] + Palmitoyl-ACP (n-C16:0ACP) => 3-Oxooctadecanoyl-[acyl-carrier protein] + Acyl carrier protein + CO2 in the cytosol. 3-oxoacyl-[acyl-carrier-protein] synthase (n-C18:0) (EC 2.3.1.41), encoded by WP_077284402.1 or WP_077284404.1 or WP_077285335.1 or WP_077285715.1 or WP_077286053.1.
- 3-Oxooctadecanoyl-[acyl-carrier protein] + H+ + NADPH <=> (R)-3-Hydroxyoctadecanoyl-[acyl-carrier protein] + NADP+ in the cytosol. 3-oxoacyl-[acyl-carrier-protein] reductase (n-C18:0) (EC 1.1.1.100), encoded by WP_077284869.1 or WP_077286055.1 or WP_077286568.1.
- (R)-3-Hydroxyoctadecanoyl-[acyl-carrier protein] => H2O + Trans-octadec-2-enoyl-[acyl-carrier protein] in the cytosol. 3-hydroxyacyl-[acyl-carrier-protein] dehydratase (n-C18:0) (EC 4.2.1.61), encoded by WP_077284966.1 or WP_077286458.1.
- H+ + NADPH + Trans-octadec-2-enoyl-[acyl-carrier protein] => NADP+ + Octadecanoyl-ACP (n-C18:0ACP) in the cytosol. Enoyl-[acyl-carrier-protein] reductase (NADPH) (n-C18:0) (EC 1.3.1.10), no gene assigned.
- Acyl carrier protein + ATP + Hexadecenoate (n-C16:1) => AMP + Cis-hexadec-9-enoyl-[acyl-carrier protein] (n-C16:1) + Diphosphate in the cytosol. Acyl-[acyl-carrier-protein] synthetase  (n-C16:1), no gene assigned.
- Acyl carrier protein + ATP + Octadecenoate (n-C18:1) => AMP + Cis-octadec-11-enoyl-[acyl-carrier protein] (n-C18:1) + Diphosphate in the cytosol. Acyl-[acyl-carrier-protein] synthetase  (n-C18:1), no gene assigned.
- Acyl carrier protein + ATP + Dodecanoate (n-C12:0) => AMP + Dodecanoyl-ACP (n-C12:0ACP) + Diphosphate in the cytosol. Acyl-[acyl-carrier-protein] synthetase  (n-C12:0) (EC 6.2.1.), no gene assigned.
- Dodecanoyl-ACP (n-C12:0ACP) + H+ + Malonyl-[acyl-carrier protein] => 3-Oxotetradecanoyl-[acyl-carrier protein] + Acyl carrier protein + CO2 in the cytosol. 3-oxoacyl-[acyl-carrier-protein] synthase (n-C14:0) (EC 2.3.1.86), encoded by WP_077284402.1 or WP_077284404.1 or WP_077285335.1 or WP_077285715.1 or WP_077286053.1.
- 3-Oxotetradecanoyl-[acyl-carrier protein] + H+ + NADPH <=> (R)-3-Hydroxytetradecanoyl-[acyl-carrier protein] + NADP+ in the cytosol. 3-oxoacyl-[acyl-carrier-protein] reductase (n-C14:0) (EC 2.3.1.86), encoded by WP_077284869.1 or WP_077286055.1 or WP_077286568.1.
- (R)-3-Hydroxytetradecanoyl-[acyl-carrier protein] => H2O + Trans-Tetradec-2-enoyl-[acyl-carrier protein] in the cytosol. 3-hydroxyacyl-[acyl-carrier-protein] dehydratase (n-C14:0) (EC 4.2.1.59), encoded by WP_077284966.1 or WP_077286458.1.
- H+ + NADPH + Trans-Tetradec-2-enoyl-[acyl-carrier protein] => Myristoyl-ACP (n-C14:0ACP) + NADP+ in the cytosol. Enoyl-[acyl-carrier-protein] reductase (NADPH) (n-C14:0) (EC 2.3.1.86), no gene assigned.
- H+ + Malonyl-[acyl-carrier protein] + Myristoyl-ACP (n-C14:0ACP) => 3-Oxohexadecanoyl-[acyl-carrier protein] + Acyl carrier protein + CO2 in the cytosol. 3-oxoacyl-[acyl-carrier-protein] synthase (n-C16:0) (EC 2.3.1.86), encoded by WP_077284402.1 or WP_077284404.1 or WP_077285335.1 or WP_077285715.1 or WP_077286053.1.
- 3-Oxohexadecanoyl-[acyl-carrier protein] + H+ + NADPH <=> R-3-hydroxypalmitoyl-[acyl-carrier protein] + NADP+ in the cytosol. 3-oxoacyl-[acyl-carrier-protein] reductase (n-C16:0) (EC 2.3.1.86), encoded by WP_077284869.1 or WP_077286055.1 or WP_077286568.1.
- R-3-hydroxypalmitoyl-[acyl-carrier protein] => H2O + Trans-Hexadec-2-enoyl-[acyl-carrier protein] in the cytosol. 3-hydroxyacyl-[acyl-carrier-protein] dehydratase (n-C16:0) (EC 4.2.1.59), encoded by WP_077284966.1 or WP_077286458.1.
- H+ + NADH + Trans-Hexadec-2-enoyl-[acyl-carrier protein] => NAD+ + Palmitoyl-ACP (n-C16:0ACP) in the cytosol. Enoyl-[acyl-carrier-protein] reductase (NADH) (n-C16:0) (EC 1.3.1.9), no gene assigned.
- Acyl carrier protein + ATP + Decanoate (n-C10:0) => AMP + Decanoyl-ACP (n-C10:0ACP) + Diphosphate in the cytosol. Acyl-[acyl-carrier-protein] synthetase  (n-C10:0) (EC 6.2.1.20), no gene assigned.
- Decanoyl-ACP (n-C10:0ACP) + H+ + Malonyl-[acyl-carrier protein] => 3-Oxododecanoyl-[acyl-carrier protein] + Acyl carrier protein + CO2 in the cytosol. 3-oxoacyl-[acyl-carrier-protein] synthase (n-C12:0) (EC 2.3.1.86), encoded by WP_077284402.1 or WP_077284404.1 or WP_077285335.1 or WP_077285715.1 or WP_077286053.1.
- 3-Oxododecanoyl-[acyl-carrier protein] + H+ + NADPH <=> (R)-3-Hydroxydodecanoyl-[acyl-carrier protein] + NADP+ in the cytosol. 3-oxoacyl-[acyl-carrier-protein] reductase (n-C12:0) (EC 2.3.1.86), encoded by WP_077284869.1 or WP_077286055.1 or WP_077286568.1.
- (R)-3-Hydroxydodecanoyl-[acyl-carrier protein] => H2O + Trans-Dodec-2-enoyl-[acyl-carrier protein] in the cytosol. 3-hydroxyacyl-[acyl-carrier-protein] dehydratase (n-C12:0) (EC 4.2.1.59), encoded by WP_077284966.1 or WP_077286458.1.
- H+ + NADPH + Trans-Dodec-2-enoyl-[acyl-carrier protein] => Dodecanoyl-ACP (n-C12:0ACP) + NADP+ in the cytosol. Enoyl-[acyl-carrier-protein] reductase (NADPH) (n-C12:0) (EC 2.3.1.86), no gene assigned.
- Acyl carrier protein + ATP + Octanoate (n-C8:0) => AMP + Octanoyl-ACP (n-C8:0ACP) + Diphosphate in the cytosol. Acyl-[acyl-carrier-protein] synthetase  (n-C8:0) (EC 6.2.1.), no gene assigned.
- 2 D-Alanine + ATP <=> ADP + D-Alanyl-D-alanine + H+ + Phosphate in the cytosol. D-alanine-D-alanine ligase (reversible) (EC 6.3.2.4), encoded by WP_077283782.1.
- D-Alanyl-D-alanine + ATP + UDP-N-acetylmuramoyl-L-alanyl-D-gamma-glutamyl-meso-2,6-diaminopimelate => ADP + H+ + Phosphate + UDP-N-acetylmuramoyl-L-alanyl-D-glutamyl-meso-2,6-diaminopimeloyl-D-alanyl-D-alanine in the cytosol. UDP-N-acetylmuramoyl-L-alanyl-D-glutamyl-meso-2,6-diaminopimeloyl-D-alanyl-D-alanine synthetase (EC 6.3.2.10), encoded by WP_077283792.1.
- Undecaprenyl phosphate + UDP-N-acetylmuramoyl-L-alanyl-D-glutamyl-meso-2,6-diaminopimeloyl-D-alanyl-D-alanine => Undecaprenyl-diphospho-N-acetylmuramoyl-L-alanyl-D-glutamyl-meso-2,6-diaminopimeloyl-D-alanyl-D-alanine + UMP in the cytosol. Phospho-N-acetylmuramoyl-pentapeptide-transferase (meso-2,6-diaminopimelate) (EC 2.7.8.13), encoded by WP_077283790.1.
- UDP-N-acetyl-D-glucosamine + Undecaprenyl-diphospho-N-acetylmuramoyl-L-alanyl-D-glutamyl-meso-2,6-diaminopimeloyl-D-alanyl-D-alanine => H+ + Undecaprenyl-diphospho-N-acetylmuramoyl-(N-acetylglucosamine)-L-ala-D-glu-meso-2,6-diaminopimeloyl-D-ala-D-ala + UDP in the cytosol. UDP-N-acetylglucosamine-N-acetylmuramyl-(pentapeptide)pyrophosphoryl-undecaprenol N-acetylglucosamine transferase (EC 2.4.1.227), encoded by WP_077283786.1.
- Ethanolamine => Acetaldehyde + Ammonium in the cytosol. Ethanolamine ammonia-lyase (EC 4.3.1.7), no gene assigned.
- ATP [cytosol] + CoA [cytosol] + Decanoate (n-C10:0) [periplasm] + H+ [periplasm] => AMP [cytosol] + Decanoyl-CoA (n-C10:0CoA) [cytosol] + H+ [cytosol] + Diphosphate [cytosol]. Fatty-acid-CoA ligase (decanoate transport via vectoral Co-A coupling), encoded by WP_077284491.1 or WP_077285008.1.
- Decanoyl-CoA (n-C10:0CoA) + H2O => CoA + Decanoate (n-C10:0) + H+ in the cytosol. Fatty-acid-CoA thioesterase (decanoate) (EC 3.1.2.2), encoded by WP_077284337.1.
- ATP [cytosol] + CoA [cytosol] + Dodecanoate (n-C12:0) [periplasm] + H+ [periplasm] => AMP [cytosol] + Dodecanoyl-CoA (n-C12:0CoA) [cytosol] + H+ [cytosol] + Diphosphate [cytosol]. Fatty-acid-CoA ligase (dodecanoate transport via vectoral Co-A coupling), encoded by WP_077284491.1 or WP_077285008.1.
- Dodecanoyl-CoA (n-C12:0CoA) + H2O => CoA + Dodecanoate (n-C12:0) + H+ in the cytosol. Fatty-acid-CoA thioesterase (dodecanoate) (EC 3.1.2.2), encoded by WP_077284337.1.
- ATP [cytosol] + CoA [cytosol] + H+ [periplasm] + Tetradecanoate (n-C14:0) [periplasm] => AMP [cytosol] + H+ [cytosol] + Diphosphate [cytosol] + Tetradecanoyl-CoA (n-C14:0CoA) [cytosol]. Fatty-acid-CoA ligase (tetradecanoate transport via vectoral Co-A coupling), encoded by WP_077284491.1 or WP_077285008.1.
- H2O + Tetradecanoyl-CoA (n-C14:0CoA) => CoA + H+ + Tetradecanoate (n-C14:0) in the cytosol. Fatty-acid-CoA thioesterase (tetradecanoate) (EC 3.1.2.2), encoded by WP_077284337.1 or WP_077288444.1.
- ATP [cytosol] + CoA [cytosol] + H+ [periplasm] + Tetradecenoate (n-C14:1) [periplasm] => AMP [cytosol] + H+ [cytosol] + Diphosphate [cytosol] + Tetradecenoyl-CoA (n-C14:1CoA) [cytosol]. Fatty-acid-CoA ligase (tetradecenoate transport via vectoral Co-A coupling), encoded by WP_077284491.1 or WP_077285008.1.
- H2O + Tetradecenoyl-CoA (n-C14:1CoA) => CoA + H+ + Tetradecenoate (n-C14:1) in the cytosol. Fatty-acid-CoA thioesterase (tetradecenoate), encoded by WP_077284337.1.
- ATP [cytosol] + CoA [cytosol] + H+ [periplasm] + Hexadecanoate (n-C16:0) [periplasm] => AMP [cytosol] + H+ [cytosol] + Palmitoyl-CoA (n-C16:0CoA) [cytosol] + Diphosphate [cytosol]. Fatty-acid-CoA ligase (hexadecanoate transport via vectoral Co-A coupling), encoded by WP_077284491.1 or WP_077285008.1.
- H2O + Palmitoyl-CoA (n-C16:0CoA) => CoA + H+ + Hexadecanoate (n-C16:0) in the cytosol. Fatty-acid-CoA thioesterase (hexadecanoate) (EC 3.1.2.22), encoded by WP_077284337.1 or WP_077288444.1.
- ATP [cytosol] + CoA [cytosol] + H+ [periplasm] + Hexadecenoate (n-C16:1) [periplasm] => AMP [cytosol] + H+ [cytosol] + Hexadecenoyl-CoA (n-C16:1CoA) [cytosol] + Diphosphate [cytosol]. Fatty-acid-CoA ligase (hexadecenoate transport via vectoral Co-A coupling), encoded by WP_077284491.1 or WP_077285008.1.
- H2O + Hexadecenoyl-CoA (n-C16:1CoA) => CoA + H+ + Hexadecenoate (n-C16:1) in the cytosol. Fatty-acid-CoA thioesterase (hexadecenoate), encoded by WP_077284337.1 or WP_077288444.1.
- ATP [cytosol] + CoA [cytosol] + H+ [periplasm] + Octadecanoate (n-C18:0) [periplasm] => AMP [cytosol] + H+ [cytosol] + Diphosphate [cytosol] + Stearoyl-CoA (n-C18:0CoA) [cytosol]. Fatty-acid-CoA ligase (octadecanoate transport via vectoral Co-A coupling), encoded by WP_077284491.1 or WP_077285008.1.
- H2O + Stearoyl-CoA (n-C18:0CoA) => CoA + H+ + Octadecanoate (n-C18:0) in the cytosol. Fatty-acid-CoA thioesterase (octadecanoate) (EC 3.1.2.2), encoded by WP_077284337.1.
- ATP [cytosol] + CoA [cytosol] + H+ [periplasm] + Octadecenoate (n-C18:1) [periplasm] => AMP [cytosol] + H+ [cytosol] + Octadecenoyl-CoA (n-C18:1CoA) [cytosol] + Diphosphate [cytosol]. Fatty-acid-CoA ligase (octadecenoate transport via vectoral Co-A coupling), encoded by WP_077284491.1 or WP_077285008.1.
- H2O + Octadecenoyl-CoA (n-C18:1CoA) => CoA + H+ + Octadecenoate (n-C18:1) in the cytosol. Fatty-acid-CoA thioesterase (octadecenoate), encoded by WP_077284337.1.
- ATP [cytosol] + CoA [cytosol] + H+ [periplasm] + Hexanoate (n-C6:0) [periplasm] => AMP [cytosol] + H+ [cytosol] + Hexanoyl-CoA (n-C6:0CoA) [cytosol] + Diphosphate [cytosol]. Fatty-acid-CoA ligase (hexanoate transport via vectoral Co-A coupling), encoded by WP_077284491.1 or WP_077285008.1.
- H2O + Hexanoyl-CoA (n-C6:0CoA) => CoA + H+ + Hexanoate (n-C6:0) in the cytosol. Fatty-acid-CoA thioesterase (hexanoate), encoded by WP_077284337.1.
- ATP [cytosol] + CoA [cytosol] + H+ [periplasm] + Octanoate (n-C8:0) [periplasm] => AMP [cytosol] + H+ [cytosol] + Octanoyl-CoA (n-C8:0CoA) [cytosol] + Diphosphate [cytosol]. Fatty-acid-CoA ligase (octanoate transport via vectoral Co-A coupling), encoded by WP_077284491.1 or WP_077285008.1.
- H2O + Octanoyl-CoA (n-C8:0CoA) => CoA + H+ + Octanoate (n-C8:0) in the cytosol. Fatty-acid-CoA thioesterase (octanoate), encoded by WP_077284337.1.
- Acetyl-CoA + D-Glucosamine 1-phosphate => N-Acetyl-D-glucosamine 1-phosphate + CoA + H+ in the cytosol. Glucosamine-1-phosphate N-acetyltransferase (EC 2.3.1.157), encoded by WP_077284442.1 or WP_077286328.1.
- N-Acetyl-D-glucosamine 1-phosphate + H+ + UTP => Diphosphate + UDP-N-acetyl-D-glucosamine in the cytosol. UDP-N-acetylglucosamine diphosphorylase (EC 2.7.7.23), encoded by WP_077284442.1 or WP_077286328.1.
- Phosphoenolpyruvate + UDP-N-acetyl-D-glucosamine => Phosphate + UDP-N-acetyl-3-O-(1-carboxyvinyl)-D-glucosamine in the cytosol. UDP-N-acetylglucosamine 1-carboxyvinyltransferase (EC 2.5.1.7), encoded by WP_077283967.1.
- H+ + NADPH + UDP-N-acetyl-3-O-(1-carboxyvinyl)-D-glucosamine => NADP+ + UDP-N-acetylmuramate in the cytosol. UDP-N-acetylenolpyruvoylglucosamine reductase (EC 1.3.1.98), encoded by WP_077287693.1.
- L-Alanine + ATP + UDP-N-acetylmuramate => ADP + H+ + Phosphate + UDP-N-acetylmuramoyl-L-alanine in the cytosol. UDP-N-acetylmuramoyl-L-alanine synthetase (EC 6.3.2.8), encoded by WP_077283784.1.
- ATP + D-Glutamate + UDP-N-acetylmuramoyl-L-alanine => ADP + H+ + Phosphate + UDP-N-acetylmuramoyl-L-alanyl-D-glutamate in the cytosol. UDP-N-acetylmuramoyl-L-alanyl-D-glutamate synthetase (EC 6.3.2.9), encoded by WP_077284510.1.
- Meso-2,6-Diaminoheptanedioate + ATP + UDP-N-acetylmuramoyl-L-alanyl-D-glutamate => ADP + H+ + Phosphate + UDP-N-acetylmuramoyl-L-alanyl-D-gamma-glutamyl-meso-2,6-diaminopimelate in the cytosol. UDP-N-acetylmuramoyl-L-alanyl-D-glutamyl-meso-2,6-diaminopimelate synthetase (EC 6.3.2.13), encoded by WP_077283795.1.
- DTTP + D-Glucose 1-phosphate + H+ => DTDPglucose + Diphosphate in the cytosol. Glucose-1-phosphate thymidylyltransferase (EC 2.7.7.24), encoded by WP_077285848.1.
- DTDPglucose => DTDP-4-dehydro-6-deoxy-D-glucose + H2O in the cytosol. DTDPglucose 4,6-dehydratase (EC 4.2.1.46), encoded by WP_077285845.1 or WP_077286325.1.
- DTDP-4-dehydro-6-deoxy-D-glucose => DTDP-4-dehydro-6-deoxy-L-mannose in the cytosol. DTDP-4-dehydrorhamnose 3,5-epimerase (EC 5.1.3.13), encoded by WP_077285847.1.
- DTDP-4-dehydro-6-deoxy-L-mannose + H+ + NADPH => DTDP-L-rhamnose + NADP+ in the cytosol. DTDP-4-dehydrorhamnose reductase (EC 1.1.1.133), encoded by WP_077285846.1.
- D-Glucose 1-phosphate + H+ + UTP => Diphosphate + UDPglucose in the cytosol. UTP-glucose-1-phosphate uridylyltransferase (irreversible) (EC 2.7.7.9), encoded by WP_077285844.1.
- D-Fructose 6-phosphate + L-Glutamine => D-Glucosamine 6-phosphate + L-Glutamate in the cytosol. Glutamine-fructose-6-phosphate transaminase (EC 2.6.1.16), encoded by WP_077284439.1.
- D-Glucosamine 1-phosphate <=> D-Glucosamine 6-phosphate in the cytosol. Phosphoglucosamine mutase (EC 5.4.2.10), encoded by WP_077285116.1 or WP_077288187.1.
- D-Glutamate <=> L-Glutamate in the cytosol. Glutamate racemase (EC 5.1.1.3), encoded by WP_077288094.1.
- GDP + H+ + D-Mannose 1-phosphate => GDP-D-mannose + Phosphate in the cytosol. Mannose-1-phosphate guanylyltransferase (GDP) (EC 2.7.7.22), encoded by WP_077286328.1.
- GDP-D-mannose + H2O => GDP + H+ + D-Mannose in the cytosol. GDP-mannose mannosyl hydrolase, no gene assigned.
- H2O + 1D-myo-Inositol 1-phosphate => Myo-Inositol + Phosphate in the cytosol. Myo-inositol 1-phosphatase (EC 3.1.3.25), encoded by WP_077285799.1.
- H2O + 0.02 Phosphatidylglycerol (Ecoli) => H+ + 0.36 Hexadecanoate (n-C16:0) + 0.07 Hexadecenoate (n-C16:1) + 0.5 Octadecenoate (n-C18:1) + 0.02 Tetradecanoate (n-C14:0) + 0.05 Tetradecenoate (n-C14:1) + 0.02 Acyl-glycerophosphoglycerol (E.coli) in the cytosol. Phospholipase A (phosphatidylglycerol), encoded by WP_077284427.1.
- H2O + 0.02 Acyl-glycerophosphoglycerol (E.coli) => Glycerophosphoglycerol + H+ + 0.36 Hexadecanoate (n-C16:0) + 0.07 Hexadecenoate (n-C16:1) + 0.5 Octadecenoate (n-C18:1) + 0.02 Tetradecanoate (n-C14:0) + 0.05 Tetradecenoate (n-C14:1) in the cytosol. Lysophospholipase L (acyl-glycerophosphoglycerol), encoded by WP_077287359.1.
- H2O + 0.02 Phosphatidylethanolamine (ecoli) => H+ + 0.36 Hexadecanoate (n-C16:0) + 0.07 Hexadecenoate (n-C16:1) + 0.5 Octadecenoate (n-C18:1) + 0.02 Tetradecanoate (n-C14:0) + 0.05 Tetradecenoate (n-C14:1) + 0.02 Acyl-glycerophosphoethanolamine (E.coli) in the cytosol. Phosphlipase A (phosphatidylethanolamine), encoded by WP_077284427.1.
- H2O + 0.02 Acyl-glycerophosphoethanolamine (E.coli) => Sn-Glycero-3-phosphoethanolamine + H+ + 0.36 Hexadecanoate (n-C16:0) + 0.07 Hexadecenoate (n-C16:1) + 0.5 Octadecenoate (n-C18:1) + 0.02 Tetradecanoate (n-C14:0) + 0.05 Tetradecenoate (n-C14:1) in the cytosol. Lysophospholipase L (acyl-glycerophosphoethanolamine), encoded by WP_077287359.1.
- H2O + Undecaprenyl diphosphate => H+ + Phosphate + Undecaprenyl phosphate in the cytosol. Undecaprenyl-diphosphatase, encoded by WP_077285503.1.
- H2O + Undecaprenyl diphosphate => H+ + Phosphate + Undecaprenyl phosphate in the extracellular space. Undecaprenyl-diphosphatase (periplasm), encoded by WP_077285503.1.